Purine salvage in Pontibacillus chungwhensis HN14

Genome GCF_030166655.1 (Bacilli); 4 of 5 orthologous groups present.

- DeoD, Purine-nucleoside phosphorylase (COG0813; EC 2.4.2.1): QNI29_RS16880 (WP_231418862.1, 235 aa)
- XapA, Purine nucleoside phosphorylase (COG0005; EC 2.4.2.1): QNI29_RS11925 (WP_231416737.1, 271 aa)
- Apt, Adenine/guanine phosphoribosyltransferases (COG0503; EC 2.4.2.7): QNI29_RS00330 (WP_231419874.1, 271 aa), QNI29_RS15085 (WP_231417308.1, 170 aa), QNI29_RS16780 (WP_231418843.1, 196 aa)
- HptA, Hypoxanthine-guanine phosphoribosyltransferase (COG0634; EC 2.4.2.8): QNI29_RS00445 (WP_036787165.1, 181 aa)
Not found in this genome: Hpt1 (COG2236)
